Organism: Martinezella lusitana. Proteins placed by automatic annotation (unreviewed entries).

Member: glycine hydroxymethyltransferase (EC 2.1.2.1); D-alanine 2-hydroxymethyltransferase (EC 2.1.2.7). Genes: glyA (GA0061101_10175, A0A1C3TVS7), glyA (GR212_09400, A0A6L9U6H5), glyA (GGD46_000589, A0A7X0IPK1)
  (6R)-5,10-methylene-5,6,7,8-tetrahydrofolate + glycine + H2O = (6S)-5,6,7,8-tetrahydrofolate + L-serine [RHEA:15481]
  (6R)-5,10-methylene-5,6,7,8-tetrahydrofolate + D-alanine + H2O = 2-methylserine + (6S)-5,6,7,8-tetrahydrofolate [RHEA:10064]
Member: methylenetetrahydrofolate reductase (NADH) (EC 1.5.1.54); methylenetetrahydrofolate reductase [NAD(P)H] (EC 1.5.1.20). Genes: GA0061101_10650 (A0A1C3VQF5), GA0061101_106292 (A0A1C3VUX1), GR212_16200 (A0A6L9U5C2), metF (GR212_16945, A0A6L9UAX3), GGD46_002356 (A0A7X0MC63), GGD46_002210 (A0A7X0MDF6)
  (6S)-5-methyl-5,6,7,8-tetrahydrofolate + NAD(+) = (6R)-5,10-methylene-5,6,7,8-tetrahydrofolate + NADH + H(+) [RHEA:19821]
Member: formate--tetrahydrofolate ligase (EC 6.3.4.3). Genes: fhs (GA0061101_1199, A0A1C3WWM7), fhs (GR212_18055, A0A6L9UBJ0), fhs (GGD46_001513, A0A7X0IQS5)
  (6S)-5,6,7,8-tetrahydrofolate + formate + ATP = (6R)-10-formyltetrahydrofolate + ADP + phosphate [RHEA:20221]
Member: methenyltetrahydrofolate cyclohydrolase (EC 3.5.4.9); methylenetetrahydrofolate dehydrogenase (NADP(+)) (EC 1.5.1.5). Genes: folD (GR212_01410, A0A6L9TXZ3)
  (6R)-5,10-methenyltetrahydrofolate + H2O = (6R)-10-formyltetrahydrofolate + H(+) [RHEA:23700]
  (6R)-5,10-methylene-5,6,7,8-tetrahydrofolate + NADP(+) = (6R)-5,10-methenyltetrahydrofolate + NADPH [RHEA:22812]

Pathway: tetrahydrofolate interconversion (one-carbon metabolism) in Martinezella lusitana.
